# Carbohydrate metabolism > plastidial glycolysis > pyruvate kinase

Organism: Salvia bowleyana
Source: MapMan bin assignment (PLAZA 5.0)

Genes assigned to this bin (5):
- SalBow2G2008
- SalBow2G3289
- SalBow4G0172
- SalBow4G1717
- SalBow6G4611

Identifier: 3.12.8
Parent bin: Carbohydrate metabolism > plastidial glycolysis
